Flagellar assembly - Pseudomonas bambusae
KEGG pathway pbab02040
Organism: Pseudomonas bambusae (Prokaryotes > Bacteria > other Gammaproteobacteria > Pseudomonas)
Derived from the reference map by orthology, which does not show that the pathway is active here.
Only part of this genome's gene assignments is listed here.
Class: Cellular Processes > Cell motility

Genes
* flgB (AAEO81_21840): flagellar basal-body rod protein FlgB [K02387]
* flgC (AAEO81_21835): flagellar basal-body rod protein FlgC [K02388]
* flgG (AAEO81_21805): flagellar basal-body rod protein FlgG [K02392]
* flgH (AAEO81_21800): flagellar L-ring protein FlgH [K02393]
* flgK (AAEO81_21785): flagellar hook-associated protein 1 [K02396]
* flgM (AAEO81_21860): negative regulator of flagellin synthesis FlgM [K02398]
* flhA (AAEO81_21555): flagellar biosynthesis protein FlhA [K02400]
* flhB (AAEO81_21560): flagellar biosynthesis protein FlhB [K02401]
* fliD (AAEO81_21675): flagellar hook-associated protein 2 [K02407]
* fliE (AAEO81_21645): flagellar hook-basal body complex protein FliE [K02408]
* fliF (AAEO81_21640): flagellar M-ring protein FliF [K02409]
* fliI (AAEO81_21625): flagellum-specific ATP synthase [K02412; EC 7.4.2.8]
* AAEO81_21600: flagellar hook-length control protein FliK [K02414]
* fliM (AAEO81_21590): flagellar motor switch protein FliM [K02416]
* fliP (AAEO81_21575): flagellar biosynthesis protein FliP [K02419]
* fliQ (AAEO81_21570): flagellar biosynthesis protein FliQ [K02420]
* rpoD (AAEO81_03020): RNA polymerase primary sigma factor [K03086]
* fleQ (AAEO81_21660): sigma-54 dependent transcriptional regulator, flagellar regulatory protein [K10941]
